Protoporphyrin-IX biosynthesis in Leptospirillum ferriphilum YSK

Class: Porphyrin-containing compound metabolism. Proteins placed by automatic annotation (unreviewed entries).

Sub-pathway: 5-aminolevulinate from L-glutamyl-tRNA(Glu)
Step 1 of 2: glutamyl-tRNA reductase (EC 1.2.1.70). Genes: hemA (Y981_10080, A0A059Y0I5)
  (S)-4-amino-5-oxopentanoate + tRNA(Glu) + NADP(+) = L-glutamyl-tRNA(Glu) + NADPH + H(+) [RHEA:12344]
Step 2 of 2: glutamate-1-semialdehyde 2,1-aminomutase (EC 5.4.3.8). Genes: hemL (Y981_12620, A0A059XRU5)
  (S)-4-amino-5-oxopentanoate = 5-aminolevulinate [RHEA:14265]

Sub-pathway: coproporphyrinogen-III from 5-aminolevulinate
Step 1 of 4: porphobilinogen synthase (EC 4.2.1.24). Genes: Y981_10100 (A0A059XV45)
  2 5-aminolevulinate = porphobilinogen + 2 H2O + H(+) [RHEA:24064]
Step 4 of 4: uroporphyrinogen decarboxylase (EC 4.1.1.37). Genes: hemE (Y981_03825, A0A059XTS1)
  uroporphyrinogen III + 4 H(+) = coproporphyrinogen III + 4 CO2 [RHEA:19865]

Sub-pathway: protoporphyrinogen-IX from coproporphyrinogen-III (AdoMet route)
Step 1 of 1: coproporphyrinogen dehydrogenase (EC 1.3.98.3). Genes: Y981_03830 (A0A059XNW3)
  coproporphyrinogen III + 2 S-adenosyl-L-methionine = protoporphyrinogen IX + 2 5'-deoxyadenosine + 2 L-methionine + 2 CO2 [RHEA:15425]
